FAD biosynthesis in Oxalobacter formigenes OXCC13

Class: Cofactor biosynthesis. Proteins placed by automatic annotation (unreviewed entries).

Sub-pathway: FAD from FMN
Step 1 of 1: FAD synthase (EC 2.7.7.2); riboflavin kinase (EC 2.7.1.26). Genes: ribF (OFBG_00049, C3XD12)
  FMN + ATP + H(+) = FAD + diphosphate [RHEA:17237]
  riboflavin + ATP = FMN + ADP + H(+) [RHEA:14357]
